Phytohormone action > auxin > perception and signal transduction > signal mediator (ARF7/ARF19)
Cenchrus purpureus, MapMan bin assignment (PLAZA 5.0)

Identifier: 11.2.2.4
Parent bin: Phytohormone action > auxin > perception and signal transduction

Genes assigned to this bin (8):
- GWHGAORA012010
- GWHGAORA015292
- GWHGAORA016966
- GWHGAORA028909
- GWHGAORA036960
- GWHGAORA053246
- GWHGAORA057612
- GWHGAORA058304
